Organism: Quercus lobata
Source: MapMan bin assignment (PLAZA 5.0)

Genes assigned to this bin (1):
- FU (kinase family with ARM repeat domain-containing protein)

MapMan bin: Cell cycle organisation > cytokinesis > phragmoplast microtubule organization > Kinesin-12-regulating protein kinase (TIO)
Identifier: 13.4.3.2
Parent bin: Cell cycle organisation > cytokinesis > phragmoplast microtubule organization
